Organism: Olea europaea var. sylvestris

Inferred computationally, by protein orthology, from the curated rice pathway; names of forms and residue numbers follow that pathway's proteins.

Steps:

1. Aspartate aminotransferase
Reaction: L-Glu + OA → L-Asp + 2OG
Takes place in: cytosol
Enzyme or catalyst: aspartate transaminase, L-aspartate:2-oxoglutarate transaminase activity (EC 2.6.1.1)
Where:
  L-Glu = L-glutamate(1-)
  OA = oxaloacetate(2-)
  L-Asp = L-aspartate(1-)
  2OG = 2-oxoglutarate(2-)
  aspartate transaminase = any of Homologues of aspartate transaminase (LOC_OS02G14110), OE9A000461, Homologues of aspartate aminotransferase (LOC_OS01G55540), Homologues of aminotransferase (LOC_Os01g65090)
  Homologues of aspartate transaminase (LOC_OS02G14110) = any of OE9A106291, OE9A096139
  Homologues of aspartate aminotransferase (LOC_OS01G55540) = any of OE9A043885, OE9A036361
  Homologues of aminotransferase (LOC_Os01g65090) = any of OE9A080609, OE9A070230, OE9A105406
Follows, from another pathway: Asparaginase
Leads on, in another pathway, to: Formation of L-Asn catalyzed by asparagine synthase

Participating genes (8): OE9A000461, OE9A036361, OE9A043885, OE9A070230, OE9A080609, OE9A096139, OE9A105406, OE9A106291

These steps make up the pathway: Aspartate biosynthesis I
Plant Reactome R-OES-1119281; GO: L-aspartate biosynthetic process (GO:0006532)

Part of: Amino acid biosynthesis